Photosynthesis > photophosphorylation > ATP synthase complex > peripheral CF1 subcomplex > subunit alpha
Pisum sativum, MapMan bin assignment (PLAZA 5.0)

Identifier: 1.1.9.2.1
Parent bin: Photosynthesis > photophosphorylation > ATP synthase complex > peripheral CF1 subcomplex

Genes assigned to this bin (3):
- Psat0s2754g0200
- Psat1g003840
- Psat6g219360
